Pentose phosphate pathway in Methanolobus profundi

Class: Carbohydrate degradation. Proteins placed by automatic annotation (unreviewed entries).

Sub-pathway: D-ribose 5-phosphate from D-ribulose 5-phosphate (non-oxidative stage)
Step 1 of 1: ribose-5-phosphate isomerase (EC 5.3.1.6). Genes: rpiA (SAMN04488696_0594, A0A1I4PE47)
  aldehydo-D-ribose 5-phosphate = D-ribulose 5-phosphate [RHEA:14657]
